Pentose phosphate pathway in Rhizobium etli CFN 42

Class: Carbohydrate degradation. Proteins placed by automatic annotation (unreviewed entries).

Sub-pathway: D-ribulose 5-phosphate from D-glucose 6-phosphate (oxidative stage)
Step 1 of 3: glucose-6-phosphate dehydrogenase (NADP(+)) (EC 1.1.1.49); glucose-6-phosphate dehydrogenase [NAD(P)(+)] (EC 1.1.1.363). Genes: zwf2 (RHE_CH01185, Q2KAZ6), zwf1 (RHE_CH00704, Q2KCB6)
  D-glucose 6-phosphate + NADP(+) = 6-phospho-D-glucono-1,5-lactone + NADPH + H(+) [RHEA:15841]
Step 2 of 3: 6-phosphogluconolactonase (EC 3.1.1.31). Genes: pgl (RHE_CH00703, Q2KCB7)
  6-phospho-D-glucono-1,5-lactone + H2O = 6-phospho-D-gluconate + H(+) [RHEA:12556]
Step 3 of 3: phosphogluconate dehydrogenase (NADP(+)-dependent, decarboxylating) (EC 1.1.1.44). Genes: gnd (RHE_CH02468, Q2K7E1)
  6-phospho-D-gluconate + NADP(+) = D-ribulose 5-phosphate + CO2 + NADPH [RHEA:10116]

Not placed at a step:
Other members. Genes: RHE_CH03488 (Q2K4J2)
